Organism: Pseudoalteromonas peptidolytica F12-50-A1. Proteins placed by automatic annotation (unreviewed entries).

Other members. Genes: tyrA (PPEP_a0711, A0A8I0MUS5)

Pathway: L-tyrosine biosynthesis (amino-acid biosynthesis) in Pseudoalteromonas peptidolytica F12-50-A1.
